Reactions with no subsystem in Photobacterium phosphoreum (part 3 of 4)
Subsystem of Photobacterium_phosphoreum_S49_bc44__testmultiplegenomes.RAST.fbamodel (TheMEMOLab/SalmonMicrobialGenomeAtlas_SMGA), a genome-scale metabolic model of Photobacterium phosphoreum. It holds 324 reactions and 306 genes.

160. phosphatidylglycerol phosphate phosphatase (n-C14:0), EC 3.1.3.27
   H2O + Phosphatidylglycerophosphate didodecanoyl → Phosphate + H+ + Phosphatidylglycerol didodecanoyl  (cytosol_0)
   Genes: Photobacterium_phosphoreum_S49_bc44__testmultiplegenomes.RAST.CDS.1186 or Photobacterium_phosphoreum_S49_bc44__testmultiplegenomes.RAST.CDS.312

161. Phosphatidylglycerol synthase (n-C16:1), EC 2.7.8.5
   Glycerol-3-phosphate + CDP-1,2-dihexadec-9-enoylglycerol ⇌ CMP + Phosphatidylglycerophosphate dihexadec-9-enoyl  (cytosol_0)
   Genes: Photobacterium_phosphoreum_S49_bc44__testmultiplegenomes.RAST.CDS.3257

162. phosphatidylglycerol phosphate phosphatase (n-C16:1), EC 3.1.3.27
   H2O + Phosphatidylglycerophosphate dihexadec-9-enoyl → Phosphate + H+ + Phosphatidylglycerol dihexadec-9-enoyl  (cytosol_0)
   Genes: Photobacterium_phosphoreum_S49_bc44__testmultiplegenomes.RAST.CDS.1186 or Photobacterium_phosphoreum_S49_bc44__testmultiplegenomes.RAST.CDS.312

163. Lysophospholipase L1 (2-acylglycerophosphoglycerol, n-C16:1) (periplasm), EC 3.1.1.5
   H2O + 1-Acyl-sn-glycero-3-phosphoglycerol hexadec-9-enoyl ⇌ H+ + Glycerophosphoglycerol + hexadecenoate  (cytosol_0)
   Genes: Photobacterium_phosphoreum_S49_bc44__testmultiplegenomes.RAST.CDS.2008 or Photobacterium_phosphoreum_S49_bc44__testmultiplegenomes.RAST.CDS.3793

164. Glycerophosphodiester phosphodiesterase (Glycerophosphoglycerol), EC 3.1.4.46
   H2O + Glycerophosphoglycerol → H+ + Glycerol-3-phosphate + Glycerol  (cytosol_0)
   Genes: Photobacterium_phosphoreum_S49_bc44__testmultiplegenomes.RAST.CDS.4513

165. Lysophospholipase L2 (2-acylglycerophosphoglycerol, n-C12:0), EC 3.1.1.5
   H2O + 2-Acyl-sn-glycero-3-phosphoglycerol dodecanoyl ⇌ H+ + ddca + Glycerophosphoglycerol  (cytosol_0)
   Genes: Photobacterium_phosphoreum_S49_bc44__testmultiplegenomes.RAST.CDS.2008 or Photobacterium_phosphoreum_S49_bc44__testmultiplegenomes.RAST.CDS.3793

166. Lysophospholipase L1 (2-acylglycerophosphoethanolamine, n-C12:0) (periplasm), EC 3.1.1.5
   H2O + 1-Acyl-sn-glycero-3-phosphoethanolamine dodecanoyl ⇌ H+ + Glycerophosphoethanolamine + ddca  (cytosol_0)
   Genes: Photobacterium_phosphoreum_S49_bc44__testmultiplegenomes.RAST.CDS.2008 or Photobacterium_phosphoreum_S49_bc44__testmultiplegenomes.RAST.CDS.3793

167. Lysophospholipase L2 (2-acylglycerophosphoethanolamine, n-C18:1), EC 3.1.1.5
   H2O + 2-Acyl-sn-glycero-3-phosphoethanolamine octadec-11-enoyl ⇌ H+ + Glycerophosphoethanolamine + octadecenoate  (cytosol_0)
   Genes: Photobacterium_phosphoreum_S49_bc44__testmultiplegenomes.RAST.CDS.2008 or Photobacterium_phosphoreum_S49_bc44__testmultiplegenomes.RAST.CDS.3793

168. Lysophospholipase L2 (2-acylglycerophosphoethanolamine, n-C18:0), EC 3.1.1.5
   H2O + 2-Acyl-sn-glycero-3-phosphoethanolamine (n-C18:0) ⇌ H+ + Glycerophosphoethanolamine + ocdca  (cytosol_0)
   Genes: Photobacterium_phosphoreum_S49_bc44__testmultiplegenomes.RAST.CDS.3793 or Photobacterium_phosphoreum_S49_bc44__testmultiplegenomes.RAST.CDS.2008

169. Lysophospholipase L1 (2-acylglycerophosphoethanolamine, n-C14:0) (periplasm), EC 3.1.1.5
   H2O + 1-Acyl-sn-glycero-3-phosphoethanolamine tetradecanoyl ⇌ H+ + Glycerophosphoethanolamine + Myristic acid  (cytosol_0)
   Genes: Photobacterium_phosphoreum_S49_bc44__testmultiplegenomes.RAST.CDS.2008 or Photobacterium_phosphoreum_S49_bc44__testmultiplegenomes.RAST.CDS.3793

170. Lysophospholipase L1 (2-acylglycerophosphoethanolamine, n-C16:0) (periplasm), EC 3.1.1.5
   H2O + 1-Acyl-sn-glycero-3-phosphoethanolamine hexadecanoyl ⇌ H+ + Palmitate + Glycerophosphoethanolamine  (cytosol_0)
   Genes: Photobacterium_phosphoreum_S49_bc44__testmultiplegenomes.RAST.CDS.2008 or Photobacterium_phosphoreum_S49_bc44__testmultiplegenomes.RAST.CDS.3793

171. Lysophospholipase L1 (2-acylglycerophosphoglycerol, n-C16:0) (periplasm), EC 3.1.1.5
   H2O + 1-Acyl-sn-glycero-3-phosphoglycerol hexadecanoyl ⇌ H+ + Palmitate + Glycerophosphoglycerol  (cytosol_0)
   Genes: Photobacterium_phosphoreum_S49_bc44__testmultiplegenomes.RAST.CDS.2008 or Photobacterium_phosphoreum_S49_bc44__testmultiplegenomes.RAST.CDS.3793

172. Lysophospholipase L1 (2-acylglycerophosphoglycerol, n-C18:0) (periplasm), EC 3.1.1.5
   H2O + 1-Acyl-sn-glycero-3-phosphoglycerol octadecanoyl ⇌ H+ + ocdca + Glycerophosphoglycerol  (cytosol_0)
   Genes: Photobacterium_phosphoreum_S49_bc44__testmultiplegenomes.RAST.CDS.2008 or Photobacterium_phosphoreum_S49_bc44__testmultiplegenomes.RAST.CDS.3793

173. 2-acyl-glycerophospho-ethanolamine acyltransferase (n-C18:0), EC 2.3.1.40
   ATP + ocdca + 2-Acyl-sn-glycero-3-phosphoethanolamine (n-C18:0) → PPi + AMP + H+ + phosphatidylethanolamine dioctadecanoyl  (cytosol_0)
   Genes: Photobacterium_phosphoreum_S49_bc44__testmultiplegenomes.RAST.CDS.2892 or Photobacterium_phosphoreum_S49_bc44__testmultiplegenomes.RAST.CDS.2891 or Photobacterium_phosphoreum_S49_bc44__testmultiplegenomes.RAST.CDS.2890 or Photobacterium_phosphoreum_S49_bc44__testmultiplegenomes.RAST.CDS.3665 or Photobacterium_phosphoreum_S49_bc44__testmultiplegenomes.RAST.CDS.3666

174. 2-acyl-glycerophospho-glycerol acyltransferase (n-C18:0), EC 2.3.1.40
   ATP + ocdca + 2-Acyl-sn-glycero-3-phosphoglycerol octadecanoyl → PPi + AMP + H+ + Phosphatidylglycerol dioctadecanoyl  (cytosol_0)
   Genes: Photobacterium_phosphoreum_S49_bc44__testmultiplegenomes.RAST.CDS.2892 or Photobacterium_phosphoreum_S49_bc44__testmultiplegenomes.RAST.CDS.2891 or Photobacterium_phosphoreum_S49_bc44__testmultiplegenomes.RAST.CDS.2890 or Photobacterium_phosphoreum_S49_bc44__testmultiplegenomes.RAST.CDS.3665 or Photobacterium_phosphoreum_S49_bc44__testmultiplegenomes.RAST.CDS.3666

175. Phospholipase A1 (phosphatidate, n-C18:0) (periplasm), EC 3.1.1.32
   H2O + 1,2-dioctadecanoyl-sn-glycerol 3-phosphate ⇌ H+ + ocdca + 2-octadecanoyl-sn-glycerol 3-phosphate  (cytosol_0)
   Genes: Photobacterium_phosphoreum_S49_bc44__testmultiplegenomes.RAST.CDS.3828 or Photobacterium_phosphoreum_S49_bc44__testmultiplegenomes.RAST.CDS.3165

176. Lysophospholipase L2 (2-acylglycerophosphoglycerol, n-C18:0), EC 3.1.1.5
   H2O + 2-Acyl-sn-glycero-3-phosphoglycerol octadecanoyl ⇌ H+ + ocdca + Glycerophosphoglycerol  (cytosol_0)
   Genes: Photobacterium_phosphoreum_S49_bc44__testmultiplegenomes.RAST.CDS.3793 or Photobacterium_phosphoreum_S49_bc44__testmultiplegenomes.RAST.CDS.2008

177. Lysophospholipase L1 (2-acylglycerophosphoglycerol, n-C14:1) (periplasm), EC 3.1.1.5
   H2O + 1-Acyl-sn-glycero-3-phosphoglycerol tetradec-7-enoyl ⇌ H+ + Glycerophosphoglycerol + tetradecenoate  (cytosol_0)
   Genes: Photobacterium_phosphoreum_S49_bc44__testmultiplegenomes.RAST.CDS.2008 or Photobacterium_phosphoreum_S49_bc44__testmultiplegenomes.RAST.CDS.3793

178. Lysophospholipase L2 (2-acylglycerophosphoglycerol, n-C14:0), EC 3.1.1.5
   H2O + 2-Acyl-sn-glycero-3-phosphoglycerol tetradecanoyl ⇌ H+ + Glycerophosphoglycerol + Myristic acid  (cytosol_0)
   Genes: Photobacterium_phosphoreum_S49_bc44__testmultiplegenomes.RAST.CDS.2008 or Photobacterium_phosphoreum_S49_bc44__testmultiplegenomes.RAST.CDS.3793

179. Lysophospholipase L2 (2-acylglycerophosphoglycerol, n-C18:1), EC 3.1.1.5
   H2O + 2-Acyl-sn-glycero-3-phosphoglycerol octadec-11-enoyl ⇌ H+ + Glycerophosphoglycerol + octadecenoate  (cytosol_0)
   Genes: Photobacterium_phosphoreum_S49_bc44__testmultiplegenomes.RAST.CDS.3793 or Photobacterium_phosphoreum_S49_bc44__testmultiplegenomes.RAST.CDS.2008

180. Lysophospholipase L1 (2-acylglycerophosphoglycerol, n-C12:0) (periplasm), EC 3.1.1.5
   H2O + 1-Acyl-sn-glycero-3-phosphoglycerol dodecanoyl ⇌ H+ + ddca + Glycerophosphoglycerol  (cytosol_0)
   Genes: Photobacterium_phosphoreum_S49_bc44__testmultiplegenomes.RAST.CDS.2008 or Photobacterium_phosphoreum_S49_bc44__testmultiplegenomes.RAST.CDS.3793

181. Lysophospholipase L1 (2-acylglycerophosphoglycerol, n-C14:0) (periplasm), EC 3.1.1.5
   H2O + 1-Acyl-sn-glycero-3-phosphoglycerol tetradecanoyl ⇌ H+ + Glycerophosphoglycerol + Myristic acid  (cytosol_0)
   Genes: Photobacterium_phosphoreum_S49_bc44__testmultiplegenomes.RAST.CDS.3793 or Photobacterium_phosphoreum_S49_bc44__testmultiplegenomes.RAST.CDS.2008

182. Lysophospholipase L1 (2-acylglycerophosphoglycerol, n-C18:1) (periplasm), EC 3.1.1.5
   H2O + 1-Acyl-sn-glycero-3-phosphoglycerol octadec-11-enoyl ⇌ H+ + Glycerophosphoglycerol + octadecenoate  (cytosol_0)
   Genes: Photobacterium_phosphoreum_S49_bc44__testmultiplegenomes.RAST.CDS.2008 or Photobacterium_phosphoreum_S49_bc44__testmultiplegenomes.RAST.CDS.3793

183. Lysophospholipase L2 (2-acylglycerophosphoglycerol, n-C16:1), EC 3.1.1.5
   H2O + 2-Acyl-sn-glycero-3-phosphoglycerol hexadec-9-enoyl ⇌ H+ + Glycerophosphoglycerol + hexadecenoate  (cytosol_0)
   Genes: Photobacterium_phosphoreum_S49_bc44__testmultiplegenomes.RAST.CDS.3793 or Photobacterium_phosphoreum_S49_bc44__testmultiplegenomes.RAST.CDS.2008

184. 2-acyl-glycerophospho-glycerol acyltransferase (n-C16:1), EC 2.3.1.40
   ATP + hexadecenoate + 2-Acyl-sn-glycero-3-phosphoglycerol hexadec-9-enoyl → PPi + AMP + H+ + Phosphatidylglycerol dihexadec-9-enoyl  (cytosol_0)
   Genes: Photobacterium_phosphoreum_S49_bc44__testmultiplegenomes.RAST.CDS.2890 or Photobacterium_phosphoreum_S49_bc44__testmultiplegenomes.RAST.CDS.2891 or Photobacterium_phosphoreum_S49_bc44__testmultiplegenomes.RAST.CDS.2892 or Photobacterium_phosphoreum_S49_bc44__testmultiplegenomes.RAST.CDS.3666 or Photobacterium_phosphoreum_S49_bc44__testmultiplegenomes.RAST.CDS.3665

185. fatty-acid--CoA ligase (hexadecenoate), peroxisomal
   ATP + CoA + hexadecenoate → PPi + AMP + Hexadecenoyl-CoA  (cytosol_0)
   Genes: Photobacterium_phosphoreum_S49_bc44__testmultiplegenomes.RAST.CDS.1542 or Photobacterium_phosphoreum_S49_bc44__testmultiplegenomes.RAST.CDS.3969 or Photobacterium_phosphoreum_S49_bc44__testmultiplegenomes.RAST.CDS.865 or Photobacterium_phosphoreum_S49_bc44__testmultiplegenomes.RAST.CDS.866

186. Lysophospholipase L2 (2-acylglycerophosphoethanolamine, n-C16:1), EC 3.1.1.5
   H2O + 2-Acyl-sn-glycero-3-phosphoethanolamine hexadec-9-enoyl ⇌ H+ + Glycerophosphoethanolamine + hexadecenoate  (cytosol_0)
   Genes: Photobacterium_phosphoreum_S49_bc44__testmultiplegenomes.RAST.CDS.3793 or Photobacterium_phosphoreum_S49_bc44__testmultiplegenomes.RAST.CDS.2008

187. Lysophospholipase L1 (2-acylglycerophosphoethanolamine, n-C14:1) (periplasm), EC 3.1.1.5
   H2O + 1-Acyl-sn-glycero-3-phosphoethanolamine tetradec-7-enoyl ⇌ H+ + Glycerophosphoethanolamine + tetradecenoate  (cytosol_0)
   Genes: Photobacterium_phosphoreum_S49_bc44__testmultiplegenomes.RAST.CDS.3793 or Photobacterium_phosphoreum_S49_bc44__testmultiplegenomes.RAST.CDS.2008

188. 2-acyl-glycerophospho-ethanolamine acyltransferase (n-C14:1), EC 2.3.1.40
   ATP + tetradecenoate + 2-Acyl-sn-glycero-3-phosphoethanolamine tetradec-7-enoyl → PPi + AMP + H+ + phosphatidylethanolamine ditetradec-7-enoyl  (cytosol_0)
   Genes: Photobacterium_phosphoreum_S49_bc44__testmultiplegenomes.RAST.CDS.2891 or Photobacterium_phosphoreum_S49_bc44__testmultiplegenomes.RAST.CDS.2892 or Photobacterium_phosphoreum_S49_bc44__testmultiplegenomes.RAST.CDS.2890 or Photobacterium_phosphoreum_S49_bc44__testmultiplegenomes.RAST.CDS.3665 or Photobacterium_phosphoreum_S49_bc44__testmultiplegenomes.RAST.CDS.3666

189. 2-acyl-glycerophospho-glycerol acyltransferase (n-C18:1), EC 2.3.1.40
   ATP + octadecenoate + 2-Acyl-sn-glycero-3-phosphoglycerol octadec-11-enoyl → PPi + AMP + H+ + Phosphatidylglycerol dioctadec-11-enoyl  (cytosol_0)
   Genes: Photobacterium_phosphoreum_S49_bc44__testmultiplegenomes.RAST.CDS.3666 or Photobacterium_phosphoreum_S49_bc44__testmultiplegenomes.RAST.CDS.3665 or Photobacterium_phosphoreum_S49_bc44__testmultiplegenomes.RAST.CDS.2890 or Photobacterium_phosphoreum_S49_bc44__testmultiplegenomes.RAST.CDS.2891 or Photobacterium_phosphoreum_S49_bc44__testmultiplegenomes.RAST.CDS.2892

190. 2-acyl-glycerophospho-ethanolamine acyltransferase (n-C18:1), EC 2.3.1.40
   ATP + octadecenoate + 2-Acyl-sn-glycero-3-phosphoethanolamine octadec-11-enoyl → PPi + AMP + H+ + phosphatidylethanolamine dioctadec-11-enoyl  (cytosol_0)
   Genes: Photobacterium_phosphoreum_S49_bc44__testmultiplegenomes.RAST.CDS.3665 or Photobacterium_phosphoreum_S49_bc44__testmultiplegenomes.RAST.CDS.3666 or Photobacterium_phosphoreum_S49_bc44__testmultiplegenomes.RAST.CDS.2891 or Photobacterium_phosphoreum_S49_bc44__testmultiplegenomes.RAST.CDS.2892 or Photobacterium_phosphoreum_S49_bc44__testmultiplegenomes.RAST.CDS.2890

191. fatty-acid--CoA ligase (octadecenoate)
   ATP + CoA + octadecenoate → PPi + AMP + Octadecenoyl-CoA  (cytosol_0)
   Genes: Photobacterium_phosphoreum_S49_bc44__testmultiplegenomes.RAST.CDS.866 or Photobacterium_phosphoreum_S49_bc44__testmultiplegenomes.RAST.CDS.1542 or Photobacterium_phosphoreum_S49_bc44__testmultiplegenomes.RAST.CDS.3969 or Photobacterium_phosphoreum_S49_bc44__testmultiplegenomes.RAST.CDS.865

192. DNA replication
   → DNA replication  (cytosol_0)
   Genes: (Photobacterium_phosphoreum_S49_bc44__testmultiplegenomes.RAST.CDS.3652 or Photobacterium_phosphoreum_S49_bc44__testmultiplegenomes.RAST.CDS.2626) or (Photobacterium_phosphoreum_S49_bc44__testmultiplegenomes.RAST.CDS.760 and Photobacterium_phosphoreum_S49_bc44__testmultiplegenomes.RAST.CDS.3065 and (Photobacterium_phosphoreum_S49_bc44__testmultiplegenomes.RAST.CDS.2139 or Photobacterium_phosphoreum_S49_bc44__testmultiplegenomes.RAST.CDS.2138) and Photobacterium_phosphoreum_S49_bc44__testmultiplegenomes.RAST.CDS.2663 and (Photobacterium_phosphoreum_S49_bc44__testmultiplegenomes.RAST.CDS.1918 or Photobacterium_phosphoreum_S49_bc44__testmultiplegenomes.RAST.CDS.1917) and Photobacterium_phosphoreum_S49_bc44__testmultiplegenomes.RAST.CDS.1921 and (Photobacterium_phosphoreum_S49_bc44__testmultiplegenomes.RAST.CDS.2244 or Photobacterium_phosphoreum_S49_bc44__testmultiplegenomes.RAST.CDS.2245) and (Photobacterium_phosphoreum_S49_bc44__testmultiplegenomes.RAST.CDS.943 or Photobacterium_phosphoreum_S49_bc44__testmultiplegenomes.RAST.CDS.942 or Photobacterium_phosphoreum_S49_bc44__testmultiplegenomes.RAST.CDS.941) and (Photobacterium_phosphoreum_S49_bc44__testmultiplegenomes.RAST.CDS.1915 or Photobacterium_phosphoreum_S49_bc44__testmultiplegenomes.RAST.CDS.1914 or Photobacterium_phosphoreum_S49_bc44__testmultiplegenomes.RAST.CDS.1916) and (Photobacterium_phosphoreum_S49_bc44__testmultiplegenomes.RAST.CDS.741 or Photobacterium_phosphoreum_S49_bc44__testmultiplegenomes.RAST.CDS.740) and (Photobacterium_phosphoreum_S49_bc44__testmultiplegenomes.RAST.CDS.2603 or Photobacterium_phosphoreum_S49_bc44__testmultiplegenomes.RAST.CDS.2604 or Photobacterium_phosphoreum_S49_bc44__testmultiplegenomes.RAST.CDS.2602)) or Photobacterium_phosphoreum_S49_bc44__testmultiplegenomes.RAST.CDS.43 or Photobacterium_phosphoreum_S49_bc44__testmultiplegenomes.RAST.CDS.1348 or (Photobacterium_phosphoreum_S49_bc44__testmultiplegenomes.RAST.CDS.1490 or Photobacterium_phosphoreum_S49_bc44__testmultiplegenomes.RAST.CDS.1489) or Photobacterium_phosphoreum_S49_bc44__testmultiplegenomes.RAST.CDS.1536

193. Sulfate adenyltransferase
   H2O + ATP + GTP + Sulfate → Phosphate + PPi + GDP + H+ + APS  (cytosol_0)
   Genes: Photobacterium_phosphoreum_S49_bc44__testmultiplegenomes.RAST.CDS.1603 and Photobacterium_phosphoreum_S49_bc44__testmultiplegenomes.RAST.CDS.1604

194. O-Succinylbenzoyl-CoA 1,4-dihydroxy-2-naphthoate-lyase, EC 4.1.3.36
   Succinylbenzoyl-CoA → CoA + 1-4-Dihydroxy-2-naphthoate  (cytosol_0)
   Genes: Photobacterium_phosphoreum_S49_bc44__testmultiplegenomes.RAST.CDS.338

195. 12-methyl-3-hydroxy-tetra-decanoyl-ACP hydro-lyase, EC 4.2.1.0
   12-methyl-3-hydroxy-tetra-decanoyl-ACP ⇌ H2O + 12-methyl-trans-tetra-dec-2-enoyl-ACP  (cytosol_0)
   Genes: Photobacterium_phosphoreum_S49_bc44__testmultiplegenomes.RAST.CDS.244

196. Lactose galactohydrolase, EC 3.2.1.108, 3.2.1.23
   H2O + LACT ⇌ D-Glucose + Galactose  (cytosol_0)
   Genes: Photobacterium_phosphoreum_S49_bc44__testmultiplegenomes.RAST.CDS.121

197. P1 P5 bis5 adenosylpentaphosphate nucleotidohydrolase ATP forming, EC 3.6.1.61
   H2O + Bis(5'-adenosyl) pentaphosphate ⇌ ATP + ADP  (cytosol_0)
   Genes: Photobacterium_phosphoreum_S49_bc44__testmultiplegenomes.RAST.CDS.1571

198. 8-methyl-3-hydroxy-decanoyl-ACP hydro-lyase, EC 4.2.1.0
   8-methyl-3-hydroxy-decanoyl-ACP ⇌ H2O + 8-methyl-trans-dec-2-enoyl-ACP  (cytosol_0)
   Genes: Photobacterium_phosphoreum_S49_bc44__testmultiplegenomes.RAST.CDS.244

199. Methyltransferase, EC 2.1.1.-
   S-Adenosyl-L-methionine + Tetrahydropteroyltri-L-glutamate → S-Adenosyl-homocysteine + H+ + 5-Methyltetrahydropteroyltri-L-glutamate  (cytosol_0)
   Genes: Photobacterium_phosphoreum_S49_bc44__testmultiplegenomes.RAST.CDS.3184

200. diacylglycerol kinase (n-C14:1), EC 2.7.1.107
   ATP + 1,2-Diacyl-sn-glycerol ditetradec-7-enoyl → ADP + 1,2-ditetradec-7-enoyl-sn-glycerol 3-phosphate  (cytosol_0)
   Genes: Photobacterium_phosphoreum_S49_bc44__testmultiplegenomes.RAST.CDS.4195

201. CDP-diacylglycerol synthetase (n-C14:1), EC 2.7.7.41
   CTP + 1,2-ditetradec-7-enoyl-sn-glycerol 3-phosphate → PPi + H+ + CDP-1,2-ditetradec-7-enoylglycerol  (cytosol_0)
   Genes: Photobacterium_phosphoreum_S49_bc44__testmultiplegenomes.RAST.CDS.2591 or Photobacterium_phosphoreum_S49_bc44__testmultiplegenomes.RAST.CDS.2590

202. anteisoheptadecanoyl-Diacylglycerol kinase, EC 2.7.1.107
   ATP + 1,2-Dianteisoheptadecanoyl-sn-glycerol ⇌ ADP + 1,2-dianteisoheptadecanoyl-sn-glycerol 3-phosphate  (cytosol_0)
   Genes: Photobacterium_phosphoreum_S49_bc44__testmultiplegenomes.RAST.CDS.4195

203. anteisoheptadecanoyl-phosphatidate cytidylyltransferase, EC 2.7.7.41
   CTP + 1,2-dianteisoheptadecanoyl-sn-glycerol 3-phosphate → PPi + H+ + CDP-1,2-dianteisoheptadecanoylglycerol  (cytosol_0)
   Genes: Photobacterium_phosphoreum_S49_bc44__testmultiplegenomes.RAST.CDS.2590 or Photobacterium_phosphoreum_S49_bc44__testmultiplegenomes.RAST.CDS.2591

204. 5-methyl-3-hydroxy-hexanoyl-ACP hydro-lyase, EC 4.2.1.0
   5-methyl-3-hydroxy-hexanoyl-ACP ⇌ H2O + 5-methyl-trans-hex-2-enoyl-ACP  (cytosol_0)
   Genes: Photobacterium_phosphoreum_S49_bc44__testmultiplegenomes.RAST.CDS.2598 or Photobacterium_phosphoreum_S49_bc44__testmultiplegenomes.RAST.CDS.244

205. 7-methyl-3-hydroxy-octanoyl-ACP hydro-lyase, EC 4.2.1.0
   7-methyl-3-hydroxy-octanoyl-ACP ⇌ H2O + 7-methyl-trans-oct-2-enoyl-ACP  (cytosol_0)
   Genes: Photobacterium_phosphoreum_S49_bc44__testmultiplegenomes.RAST.CDS.2598 or Photobacterium_phosphoreum_S49_bc44__testmultiplegenomes.RAST.CDS.244

206. Spermidine acetyltransferase (N8), EC 2.3.1.57
   Acetyl-CoA + Spermidine → CoA + H+ + N8-Acetylspermidine  (cytosol_0)
   Genes: Photobacterium_phosphoreum_S49_bc44__testmultiplegenomes.RAST.CDS.3445

207. ATP L selenomethione S adenosyltransferase, EC 2.5.1.6
   H2O + ATP + Selenomethionine → Phosphate + PPi + H+ + Se-Adenosylselenomethionine  (cytosol_0)
   Genes: Photobacterium_phosphoreum_S49_bc44__testmultiplegenomes.RAST.CDS.2414

208. NAD kinase (dTTP), EC 2.7.1.23
   NAD + TTP → NADP + H+ + dTDP  (cytosol_0)
   Genes: Photobacterium_phosphoreum_S49_bc44__testmultiplegenomes.RAST.CDS.1295

209. palmitoyl-lipoteichoic acid synthesis (n=24), linked, N-acetylglucosamine substituted, EC 2.7.8.-
   24 UDP-N-acetylglucosamine + Palmitoyllipoteichoic acid (n=24), linked, unsubstituted ⇌ 24 UDP + Palmitoyllipoteichoic acid (n=24), linked, N-acetyl-D-glucosamine  (cytosol_0)
   Genes: Photobacterium_phosphoreum_S49_bc44__testmultiplegenomes.RAST.CDS.1095

210. methionyl aminopeptidase
   H2O + gly-pro-L → Glycine + L-Proline  (cytosol_0)
   Genes: Photobacterium_phosphoreum_S49_bc44__testmultiplegenomes.RAST.CDS.2582 or Photobacterium_phosphoreum_S49_bc44__testmultiplegenomes.RAST.CDS.232 or (Photobacterium_phosphoreum_S49_bc44__testmultiplegenomes.RAST.CDS.4148 or Photobacterium_phosphoreum_S49_bc44__testmultiplegenomes.RAST.CDS.1488) or (Photobacterium_phosphoreum_S49_bc44__testmultiplegenomes.RAST.CDS.1226 or Photobacterium_phosphoreum_S49_bc44__testmultiplegenomes.RAST.CDS.1229 or Photobacterium_phosphoreum_S49_bc44__testmultiplegenomes.RAST.CDS.1227 or Photobacterium_phosphoreum_S49_bc44__testmultiplegenomes.RAST.CDS.1228)

211. proline oxidase, EC 1.5.1.2
   L-Proline + Ubiquinone-8 → H+ + 1-Pyrroline-5-carboxylate + Ubiquinol-8  (cytosol_0)
   Genes: Photobacterium_phosphoreum_S49_bc44__testmultiplegenomes.RAST.CDS.4066 or Photobacterium_phosphoreum_S49_bc44__testmultiplegenomes.RAST.CDS.4065 or Photobacterium_phosphoreum_S49_bc44__testmultiplegenomes.RAST.CDS.4064

212. FACOAL150(anteiso), EC 6.2.1.3
   ATP + CoA + fa4 → PPi + AMP + fa4coa  (cytosol_0)
   Genes: Photobacterium_phosphoreum_S49_bc44__testmultiplegenomes.RAST.CDS.865 or Photobacterium_phosphoreum_S49_bc44__testmultiplegenomes.RAST.CDS.3969 or Photobacterium_phosphoreum_S49_bc44__testmultiplegenomes.RAST.CDS.1542 or Photobacterium_phosphoreum_S49_bc44__testmultiplegenomes.RAST.CDS.866

213. 3-hydroxyacyl-[acyl-carrier-protein] dehydratase (n-C4:0), EC 4.2.1.58
   (R)-3-Hydroxyacyl-[acyl-carrier protein] ⇌ H2O + But-2-enoyl-[acyl-carrier protein]  (cytosol_0)
   Genes: Photobacterium_phosphoreum_S49_bc44__testmultiplegenomes.RAST.CDS.244

214. isopentadecanoyl-Diacylglycerol kinase, EC 2.7.1.107
   ATP + 1,2-Diisopentadecanoyl-sn-glycerol ⇌ ADP + 1,2-diisopentadecanoyl-sn-glycerol 3-phosphate  (cytosol_0)
   Genes: Photobacterium_phosphoreum_S49_bc44__testmultiplegenomes.RAST.CDS.4195

215. isopentadecanoyl-phosphatidate cytidylyltransferase, EC 2.7.7.41
   CTP + 1,2-diisopentadecanoyl-sn-glycerol 3-phosphate → PPi + H+ + CDP-1,2-diisopentadecanoylglycerol  (cytosol_0)
   Genes: Photobacterium_phosphoreum_S49_bc44__testmultiplegenomes.RAST.CDS.2590 or Photobacterium_phosphoreum_S49_bc44__testmultiplegenomes.RAST.CDS.2591

216. anteisopentadecanoyl-lipoteichoic acid synthesis (n=24), linked, N-acetylglucosamine substituted, EC 2.7.8.-
   24 UDP-N-acetylglucosamine + Anteisopentadecanoyllipoteichoic acid (n=24), linked, unsubstituted ⇌ 24 UDP + Anteisopentadecanoyllipoteichoic acid (n=24), linked, N-acetyl-D-glucosamine  (cytosol_0)
   Genes: Photobacterium_phosphoreum_S49_bc44__testmultiplegenomes.RAST.CDS.1095

217. diacylglycerol kinase (n-C16:0), EC 2.7.1.107
   ATP + 1,2-Diacyl-sn-glycerol dihexadecanoyl → ADP + 1,2-dihexadecanoyl-sn-glycerol 3-phosphate  (cytosol_0)
   Genes: Photobacterium_phosphoreum_S49_bc44__testmultiplegenomes.RAST.CDS.4195

218. CDP-diacylglycerol synthetase (n-C16:0), EC 2.7.7.41
   CTP + 1,2-dihexadecanoyl-sn-glycerol 3-phosphate → PPi + H+ + CDP-1,2-dihexadecanoylglycerol  (cytosol_0)
   Genes: Photobacterium_phosphoreum_S49_bc44__testmultiplegenomes.RAST.CDS.2591 or Photobacterium_phosphoreum_S49_bc44__testmultiplegenomes.RAST.CDS.2590

219. Undecaprenyl-diphospho-N-acetylmuramoyl-(N-acetylglucosamine)-, EC 6.3.1.2
   ATP + NH3 + Undecaprenyl-diphospho-N-acetylmuramoyl-(N-acetylglucosamine)-L-alanyl-D-glutamyl-L-lysyl-D-alanyl-D-alanine → ADP + Phosphate + H+ + Undecaprenyl-diphospho-N-acetylmuramoyl-(N-acetylglucosamine)-L-alanyl-D-glutaminyl-L-lysyl-D-alanyl-D-alanine  (cytosol_0)
   Genes: Photobacterium_phosphoreum_S49_bc44__testmultiplegenomes.RAST.CDS.1776

220. 11-methyl-3-hydroxy-dodecanoyl-ACP hydro-lyase, EC 4.2.1.0
   11-methyl-3-hydroxy-dodecanoyl-ACP ⇌ H2O + 11-methyl-trans-dodec-2-enoyl-ACP  (cytosol_0)
   Genes: Photobacterium_phosphoreum_S49_bc44__testmultiplegenomes.RAST.CDS.244 or Photobacterium_phosphoreum_S49_bc44__testmultiplegenomes.RAST.CDS.2598

221. 6-methyl-3-hydroxy-octanoyl-ACP hydro-lyase, EC 4.2.1.0
   6-methyl-3-hydroxy-octanoyl-ACP ⇌ H2O + 6-methyl-trans-oct-2-enoyl-ACP  (cytosol_0)
   Genes: Photobacterium_phosphoreum_S49_bc44__testmultiplegenomes.RAST.CDS.244

222. RNA transcription
   → RNA transcription  (cytosol_0)
   Genes: Photobacterium_phosphoreum_S49_bc44__testmultiplegenomes.RAST.CDS.2228 and Photobacterium_phosphoreum_S49_bc44__testmultiplegenomes.RAST.CDS.2463 and (Photobacterium_phosphoreum_S49_bc44__testmultiplegenomes.RAST.CDS.1723 or Photobacterium_phosphoreum_S49_bc44__testmultiplegenomes.RAST.CDS.1722 or Photobacterium_phosphoreum_S49_bc44__testmultiplegenomes.RAST.CDS.1721) and Photobacterium_phosphoreum_S49_bc44__testmultiplegenomes.RAST.CDS.1362 and (Photobacterium_phosphoreum_S49_bc44__testmultiplegenomes.RAST.CDS.1723 or Photobacterium_phosphoreum_S49_bc44__testmultiplegenomes.RAST.CDS.1721 or Photobacterium_phosphoreum_S49_bc44__testmultiplegenomes.RAST.CDS.1722) and Photobacterium_phosphoreum_S49_bc44__testmultiplegenomes.RAST.CDS.2848 and Photobacterium_phosphoreum_S49_bc44__testmultiplegenomes.RAST.CDS.1537 and Photobacterium_phosphoreum_S49_bc44__testmultiplegenomes.RAST.CDS.1907

223. 3-hydroxyacyl-[acyl-carrier-protein] dehydratase (n-C12:1), EC 4.2.1.61
   (R)-3-hydroxy-cis-dodec-5-enoyl-[acyl-carrier protein] ⇌ H2O + trans-3-cis-5-dodecenoyl-[acyl-carrier protein]  (cytosol_0)
   Genes: Photobacterium_phosphoreum_S49_bc44__testmultiplegenomes.RAST.CDS.244 or Photobacterium_phosphoreum_S49_bc44__testmultiplegenomes.RAST.CDS.2598

224. murein D,D-carboxypeptidase (murein5p4p) (periplasm), EC 3.4.16.4
   H2O + two linked disacharide pentapeptide and tetrapeptide murein units (uncrosslinked, middle of chain) ⇌ D-Alanine + two linked disacharide tetrapeptide murein units (uncrosslinked, middle of chain)  (cytosol_0)
   Genes: Photobacterium_phosphoreum_S49_bc44__testmultiplegenomes.RAST.CDS.4421 or Photobacterium_phosphoreum_S49_bc44__testmultiplegenomes.RAST.CDS.274 or Photobacterium_phosphoreum_S49_bc44__testmultiplegenomes.RAST.CDS.1372 or Photobacterium_phosphoreum_S49_bc44__testmultiplegenomes.RAST.CDS.4422 or Photobacterium_phosphoreum_S49_bc44__testmultiplegenomes.RAST.CDS.2655 or Photobacterium_phosphoreum_S49_bc44__testmultiplegenomes.RAST.CDS.4420

225. murein D,D-carboxypeptidase (murein5px4p) (periplasm), EC 3.4.16.4
   H2O + two disacharide linked murein units, pentapeptide crosslinked tetrapeptide (A2pm->D-ala) (middle of chain) ⇌ D-Alanine + two disacharide linked murein units, tetrapeptide corsslinked tetrapeptide (A2pm->D-ala) (middle of chain)  (cytosol_0)
   Genes: Photobacterium_phosphoreum_S49_bc44__testmultiplegenomes.RAST.CDS.1372 or Photobacterium_phosphoreum_S49_bc44__testmultiplegenomes.RAST.CDS.274 or Photobacterium_phosphoreum_S49_bc44__testmultiplegenomes.RAST.CDS.4421 or Photobacterium_phosphoreum_S49_bc44__testmultiplegenomes.RAST.CDS.2655 or Photobacterium_phosphoreum_S49_bc44__testmultiplegenomes.RAST.CDS.4420 or Photobacterium_phosphoreum_S49_bc44__testmultiplegenomes.RAST.CDS.4422

226. 3-hydroxyacyl-[acyl-carrier-protein] dehydratase (n-C18:1), EC 4.2.1.61
   (R)-3-hydroxy-cis-vacc-11-enoyl-[acyl-carrier protein] ⇌ H2O + trans-3-cis-11-vacceoyl-[acyl-carrier protein]  (cytosol_0)
   Genes: Photobacterium_phosphoreum_S49_bc44__testmultiplegenomes.RAST.CDS.244

227. GDP-mannose mannosyl hydrolase
   H2O + GDP-mannose ⇌ GDP + D-Mannose  (cytosol_0)
   Genes: Photobacterium_phosphoreum_S49_bc44__testmultiplegenomes.RAST.CDS.2777

228. Ferrocytochrome-c:oxygen oxidoreductase, EC 1.7.2.1, 1.9.3.1
   O2 + 4 H+ + 4 Cytochrome c2+ → 2 H2O + 4 Cytochrome c3+  (cytosol_0)
   Genes: Photobacterium_phosphoreum_S49_bc44__testmultiplegenomes.RAST.CDS.2041 or Photobacterium_phosphoreum_S49_bc44__testmultiplegenomes.RAST.CDS.2044 or Photobacterium_phosphoreum_S49_bc44__testmultiplegenomes.RAST.CDS.3324 or Photobacterium_phosphoreum_S49_bc44__testmultiplegenomes.RAST.CDS.2042

229. Ferrocytochrome-c:hydrogen-peroxide oxidoreductase, EC 1.11.1.5
   H2O2 + 2 H+ + 2 Cytochrome c2+ ⇌ 2 H2O + 2 Cytochrome c3+  (cytosol_0)
   Genes: Photobacterium_phosphoreum_S49_bc44__testmultiplegenomes.RAST.CDS.3434

230. 14-methyl-3-hydroxy-hexa-decanoyl-ACP hydro-lyase, EC 4.2.1.0
   14-methyl-3-hydroxy-hexa-decanoyl-ACP ⇌ H2O + 14-methyl-trans-hexa-dec-2-enoyl-ACP  (cytosol_0)
   Genes: Photobacterium_phosphoreum_S49_bc44__testmultiplegenomes.RAST.CDS.2598 or Photobacterium_phosphoreum_S49_bc44__testmultiplegenomes.RAST.CDS.244

231. aldehyde dehydrogenase (aminoacetaldehyde, NAD)
   H2O + NAD + Aminoacetaldehyde → NADH + Glycine + 2 H+  (cytosol_0)
   Genes: Photobacterium_phosphoreum_S49_bc44__testmultiplegenomes.RAST.CDS.3443

232. Acetyl-CoA:maltose O-acetyltransferase, EC 2.3.1.79
   Acetyl-CoA + Maltose → CoA + Acetyl-maltose  (cytosol_0)
   Genes: Photobacterium_phosphoreum_S49_bc44__testmultiplegenomes.RAST.CDS.3513 or Photobacterium_phosphoreum_S49_bc44__testmultiplegenomes.RAST.CDS.4539

233. aminopeptidase, EC 3.4.13.18
   H2O + Ala-Leu → L-Alanine + L-Leucine  (cytosol_0)
   Genes: Photobacterium_phosphoreum_S49_bc44__testmultiplegenomes.RAST.CDS.2582 or Photobacterium_phosphoreum_S49_bc44__testmultiplegenomes.RAST.CDS.232 or (Photobacterium_phosphoreum_S49_bc44__testmultiplegenomes.RAST.CDS.4148 or Photobacterium_phosphoreum_S49_bc44__testmultiplegenomes.RAST.CDS.1488) or (Photobacterium_phosphoreum_S49_bc44__testmultiplegenomes.RAST.CDS.1229 or Photobacterium_phosphoreum_S49_bc44__testmultiplegenomes.RAST.CDS.1227 or Photobacterium_phosphoreum_S49_bc44__testmultiplegenomes.RAST.CDS.1228 or Photobacterium_phosphoreum_S49_bc44__testmultiplegenomes.RAST.CDS.1226)

234. 15-methyl-3-hydroxy-hexa-decanoyl-ACP hydro-lyase, EC 4.2.1.0
   15-methyl-3-hydroxy-hexa-decanoyl-ACP ⇌ H2O + 15-methyl-trans-hexa-dec-2-enoyl-ACP  (cytosol_0)
   Genes: Photobacterium_phosphoreum_S49_bc44__testmultiplegenomes.RAST.CDS.244 or Photobacterium_phosphoreum_S49_bc44__testmultiplegenomes.RAST.CDS.2598

235. myristoyl-lipoteichoic acid synthesis (n=24), linked, glucose substituted, EC 2.4.1.52
   24 UDP-glucose + Myristoyllipoteichoic acid (n=24), linked, unsubstituted ⇌ 24 UDP + Myristoyllipoteichoic acid (n=24), linked, glucose substituted  (cytosol_0)
   Genes: Photobacterium_phosphoreum_S49_bc44__testmultiplegenomes.RAST.CDS.2101 or Photobacterium_phosphoreum_S49_bc44__testmultiplegenomes.RAST.CDS.2100

236. FACOAL170(anteiso), EC 6.2.1.3
   ATP + CoA + fa12 → PPi + AMP + fa12coa  (cytosol_0)
   Genes: Photobacterium_phosphoreum_S49_bc44__testmultiplegenomes.RAST.CDS.1542 or Photobacterium_phosphoreum_S49_bc44__testmultiplegenomes.RAST.CDS.865 or Photobacterium_phosphoreum_S49_bc44__testmultiplegenomes.RAST.CDS.3969 or Photobacterium_phosphoreum_S49_bc44__testmultiplegenomes.RAST.CDS.866

237. Protein biosynthesis
   → Protein biosynthesis  (cytosol_0)
   Genes: (Photobacterium_phosphoreum_S49_bc44__testmultiplegenomes.RAST.CDS.2210 and Photobacterium_phosphoreum_S49_bc44__testmultiplegenomes.RAST.CDS.1386 and Photobacterium_phosphoreum_S49_bc44__testmultiplegenomes.RAST.CDS.2216 and Photobacterium_phosphoreum_S49_bc44__testmultiplegenomes.RAST.CDS.1358 and Photobacterium_phosphoreum_S49_bc44__testmultiplegenomes.RAST.CDS.2215 and Photobacterium_phosphoreum_S49_bc44__testmultiplegenomes.RAST.CDS.2202 and Photobacterium_phosphoreum_S49_bc44__testmultiplegenomes.RAST.CDS.2207 and Photobacterium_phosphoreum_S49_bc44__testmultiplegenomes.RAST.CDS.1639 and Photobacterium_phosphoreum_S49_bc44__testmultiplegenomes.RAST.CDS.2209 and Photobacterium_phosphoreum_S49_bc44__testmultiplegenomes.RAST.CDS.2229 and Photobacterium_phosphoreum_S49_bc44__testmultiplegenomes.RAST.CDS.2303 and Photobacterium_phosphoreum_S49_bc44__testmultiplegenomes.RAST.CDS.2203 and Photobacterium_phosphoreum_S49_bc44__testmultiplegenomes.RAST.CDS.2083 and Photobacterium_phosphoreum_S49_bc44__testmultiplegenomes.RAST.CDS.540 and (Photobacterium_phosphoreum_S49_bc44__testmultiplegenomes.RAST.CDS.534 or Photobacterium_phosphoreum_S49_bc44__testmultiplegenomes.RAST.CDS.533) and Photobacterium_phosphoreum_S49_bc44__testmultiplegenomes.RAST.CDS.1908 and Photobacterium_phosphoreum_S49_bc44__testmultiplegenomes.RAST.CDS.539 and Photobacterium_phosphoreum_S49_bc44__testmultiplegenomes.RAST.CDS.820 and Photobacterium_phosphoreum_S49_bc44__testmultiplegenomes.RAST.CDS.2224 and Photobacterium_phosphoreum_S49_bc44__testmultiplegenomes.RAST.CDS.1114 and Photobacterium_phosphoreum_S49_bc44__testmultiplegenomes.RAST.CDS.2512 and Photobacterium_phosphoreum_S49_bc44__testmultiplegenomes.RAST.CDS.2140 and Photobacterium_phosphoreum_S49_bc44__testmultiplegenomes.RAST.CDS.2199 and Photobacterium_phosphoreum_S49_bc44__testmultiplegenomes.RAST.CDS.2084 and Photobacterium_phosphoreum_S49_bc44__testmultiplegenomes.RAST.CDS.1857 and Photobacterium_phosphoreum_S49_bc44__testmultiplegenomes.RAST.CDS.2213 and Photobacterium_phosphoreum_S49_bc44__testmultiplegenomes.RAST.CDS.1637 and Photobacterium_phosphoreum_S49_bc44__testmultiplegenomes.RAST.CDS.2227 and Photobacterium_phosphoreum_S49_bc44__testmultiplegenomes.RAST.CDS.2212 and Photobacterium_phosphoreum_S49_bc44__testmultiplegenomes.RAST.CDS.3039 and Photobacterium_phosphoreum_S49_bc44__testmultiplegenomes.RAST.CDS.3055 and Photobacterium_phosphoreum_S49_bc44__testmultiplegenomes.RAST.CDS.3024 and (Photobacterium_phosphoreum_S49_bc44__testmultiplegenomes.RAST.CDS.1382 or Photobacterium_phosphoreum_S49_bc44__testmultiplegenomes.RAST.CDS.1381) and Photobacterium_phosphoreum_S49_bc44__testmultiplegenomes.RAST.CDS.2218 and Photobacterium_phosphoreum_S49_bc44__testmultiplegenomes.RAST.CDS.2217 and Photobacterium_phosphoreum_S49_bc44__testmultiplegenomes.RAST.CDS.840 and Photobacterium_phosphoreum_S49_bc44__testmultiplegenomes.RAST.CDS.2304 and Photobacterium_phosphoreum_S49_bc44__testmultiplegenomes.RAST.CDS.2666 and Photobacterium_phosphoreum_S49_bc44__testmultiplegenomes.RAST.CDS.1726 and Photobacterium_phosphoreum_S49_bc44__testmultiplegenomes.RAST.CDS.2222 and Photobacterium_phosphoreum_S49_bc44__testmultiplegenomes.RAST.CDS.875 and Photobacterium_phosphoreum_S49_bc44__testmultiplegenomes.RAST.CDS.1725 and Photobacterium_phosphoreum_S49_bc44__testmultiplegenomes.RAST.CDS.2205 and Photobacterium_phosphoreum_S49_bc44__testmultiplegenomes.RAST.CDS.2219 and (Photobacterium_phosphoreum_S49_bc44__testmultiplegenomes.RAST.CDS.2170 or Photobacterium_phosphoreum_S49_bc44__testmultiplegenomes.RAST.CDS.4017) and Photobacterium_phosphoreum_S49_bc44__testmultiplegenomes.RAST.CDS.610 and Photobacterium_phosphoreum_S49_bc44__testmultiplegenomes.RAST.CDS.535 and Photobacterium_phosphoreum_S49_bc44__testmultiplegenomes.RAST.CDS.3613 and Photobacterium_phosphoreum_S49_bc44__testmultiplegenomes.RAST.CDS.2204 and Photobacterium_phosphoreum_S49_bc44__testmultiplegenomes.RAST.CDS.1578 and Photobacterium_phosphoreum_S49_bc44__testmultiplegenomes.RAST.CDS.1636 and Photobacterium_phosphoreum_S49_bc44__testmultiplegenomes.RAST.CDS.2206 and Photobacterium_phosphoreum_S49_bc44__testmultiplegenomes.RAST.CDS.1534 and Photobacterium_phosphoreum_S49_bc44__testmultiplegenomes.RAST.CDS.2220 and Photobacterium_phosphoreum_S49_bc44__testmultiplegenomes.RAST.CDS.1579 and (Photobacterium_phosphoreum_S49_bc44__testmultiplegenomes.RAST.CDS.1401 or Photobacterium_phosphoreum_S49_bc44__testmultiplegenomes.RAST.CDS.1472) and Photobacterium_phosphoreum_S49_bc44__testmultiplegenomes.RAST.CDS.2198 and Photobacterium_phosphoreum_S49_bc44__testmultiplegenomes.RAST.CDS.2584 and Photobacterium_phosphoreum_S49_bc44__testmultiplegenomes.RAST.CDS.2208 and Photobacterium_phosphoreum_S49_bc44__testmultiplegenomes.RAST.CDS.542 and Photobacterium_phosphoreum_S49_bc44__testmultiplegenomes.RAST.CDS.2221 and (Photobacterium_phosphoreum_S49_bc44__testmultiplegenomes.RAST.CDS.4178 or Photobacterium_phosphoreum_S49_bc44__testmultiplegenomes.RAST.CDS.1220) and Photobacterium_phosphoreum_S49_bc44__testmultiplegenomes.RAST.CDS.2515 and Photobacterium_phosphoreum_S49_bc44__testmultiplegenomes.RAST.CDS.2214 and (Photobacterium_phosphoreum_S49_bc44__testmultiplegenomes.RAST.CDS.2493 or Photobacterium_phosphoreum_S49_bc44__testmultiplegenomes.RAST.CDS.2492) and Photobacterium_phosphoreum_S49_bc44__testmultiplegenomes.RAST.CDS.2225 and Photobacterium_phosphoreum_S49_bc44__testmultiplegenomes.RAST.CDS.1924 and Photobacterium_phosphoreum_S49_bc44__testmultiplegenomes.RAST.CDS.1925 and Photobacterium_phosphoreum_S49_bc44__testmultiplegenomes.RAST.CDS.2211 and Photobacterium_phosphoreum_S49_bc44__testmultiplegenomes.RAST.CDS.2226 and (Photobacterium_phosphoreum_S49_bc44__testmultiplegenomes.RAST.CDS.1491 or Photobacterium_phosphoreum_S49_bc44__testmultiplegenomes.RAST.CDS.1492)) or Photobacterium_phosphoreum_S49_bc44__testmultiplegenomes.RAST.CDS.2607 or (Photobacterium_phosphoreum_S49_bc44__testmultiplegenomes.RAST.CDS.46 or Photobacterium_phosphoreum_S49_bc44__testmultiplegenomes.RAST.CDS.47) or Photobacterium_phosphoreum_S49_bc44__testmultiplegenomes.RAST.CDS.1727 or Photobacterium_phosphoreum_S49_bc44__testmultiplegenomes.RAST.CDS.1724